A KEGG organism pathway
Organism: Danio rerio (zebrafish) (Eukaryotes > Animals > Fishes > Cypriniformes)
Projected from a reference pathway through KEGG orthologs, so not all of it need apply to this organism.

## Reaction sequence 1
1) L-Tyrosine => 3-(4-Hydroxyphenyl)pyruvate. L-Tyrosine + 2-Oxoglutarate <=> 3-(4-Hydroxyphenyl)pyruvate + L-Glutamate (R00734, EC 2.6.1.1, 2.6.1.5). Catalysed by tyrosine aminotransferase: tat (561410); aspartate aminotransferase, cytoplasmic: got1 (406330), got1l1 (791730); aspartate aminotransferase, mitochondrial: got2b (335974), got2a (406688). Alternatively: L-Tyrosine + H2O + Oxygen <=> 3-(4-Hydroxyphenyl)pyruvate + Ammonia + Hydrogen peroxide (R00729, EC 1.4.3.2). Catalysed by L-amino-acid oxidase: il4i1 (337166).
2) 3-(4-Hydroxyphenyl)pyruvate => Homogentisate. 3-(4-Hydroxyphenyl)pyruvate + Oxygen <=> Homogentisate + CO2 (R02521, EC 1.13.11.27). Catalysed by 4-hydroxyphenylpyruvate dioxygenase: hpda (394142), hpdb (445287).
3) Homogentisate => 4-Maleylacetoacetate. Homogentisate + Oxygen <=> 4-Maleylacetoacetate (R02519, EC 1.13.11.5). Catalysed by homogentisate 1,2-dioxygenase: hgd (259189).
4) 4-Maleylacetoacetate <=> 4-Fumarylacetoacetate (R03181, EC 5.2.1.2). Catalysed by maleylacetoacetate isomerase: gstz1 (436754).
5) 4-Fumarylacetoacetate => Acetoacetate + Fumarate. Acetoacetate + Fumarate <=> 4-Fumarylacetoacetate + H2O (R01364, EC 3.7.1.2). Catalysed by fumarylacetoacetase: fah (322372).

## Reaction sequence 2
1) L-Tyrosine => 3,4-Dihydroxy-L-phenylalanine. L-Tyrosine + Oxygen <=> 3,4-Dihydroxy-L-phenylalanine + H2O (R00731, EC 1.14.18.1). Catalysed by tyrosinase: tyr (30207). Alternatively: Tetrahydrobiopterin + L-Tyrosine + Oxygen <=> 3,4-Dihydroxy-L-phenylalanine + Dihydrobiopterin + H2O (R01815, EC 1.14.16.2). Catalysed by tyrosine 3-monooxygenase: th (30384), th2 (414844).
2) 3,4-Dihydroxy-L-phenylalanine => Dopamine. 3,4-Dihydroxy-L-phenylalanine <=> Dopamine + CO2 (R02080, EC 4.1.1.28). Catalysed by aromatic-L-amino-acid/L-tryptophan decarboxylase: ddc (406651).
3) Dopamine => L-Noradrenaline. Dopamine + 2 Ascorbate + Oxygen <=> L-Noradrenaline + 2 Monodehydroascorbate + H2O (R02535, EC 1.14.17.1). Catalysed by dopamine beta-monooxygenase: dbh (30505).
4) L-Noradrenaline => L-Adrenaline. S-Adenosyl-L-methionine + L-Noradrenaline <=> S-Adenosyl-L-homocysteine + L-Adrenaline (R02533, EC 2.1.1.28). Catalysed by phenylethanolamine N-methyltransferase: pnmt (100332609).

## Reaction sequence 3
1) L-Tyrosine => 3-Iodo-L-tyrosine. Hydroiodic acid + 3-Iodo-L-tyrosine <=> Iodine + L-Tyrosine (R03539, EC 1.11.1.8). Catalysed by thyroid peroxidase: epx (100331172), tpo (569363).
2) 3-Iodo-L-tyrosine => 3,5-Diiodo-L-tyrosine. Hydroiodic acid + 3,5-Diiodo-L-tyrosine <=> 3-Iodo-L-tyrosine + Iodine (R03973, EC 1.11.1.8). Catalysed by thyroid peroxidase: epx, tpo.
3) 3,5-Diiodo-L-tyrosine => Triiodothyronine. 3-Iodo-L-tyrosine + 3,5-Diiodo-L-tyrosine + Hydrogen peroxide <=> Triiodothyronine + Dehydroalanine + 2 H2O (R03953, EC 1.11.1.8). Catalysed by thyroid peroxidase: epx, tpo.
4) From the product of step 2: 3,5-Diiodo-L-tyrosine => Thyroxine. 2 3,5-Diiodo-L-tyrosine + Hydrogen peroxide <=> Thyroxine + Dehydroalanine + 2 H2O (R03208, EC 1.11.1.8). Catalysed by thyroid peroxidase: epx, tpo.

## Further reactions
3,4-Dihydroxyphenylacetaldehyde => 3,4-Dihydroxyphenylacetate. 3,4-Dihydroxyphenylacetaldehyde + NAD+ + H2O <=> 3,4-Dihydroxyphenylacetate + NADH + H+ (R03300, EC 1.2.1.5). Catalysed by aldehyde dehydrogenase (NAD(P)+): aldh3b1 (282559), aldh3b4 (557008).
3,4-Dihydroxyphenylacetate => Homovanillate. S-Adenosyl-L-methionine + 3,4-Dihydroxyphenylacetate <=> S-Adenosyl-L-homocysteine + Homovanillate (R03304, EC 2.1.1.6). Catalysed by catechol O-methyltransferase: tomt (110437932), comta (561372), comtb (565370).
3,4-Dihydroxyphenylacetaldehyde => 3,4-Dihydroxyphenylacetate. 3,4-Dihydroxyphenylacetaldehyde + NADP+ + H2O <=> 3,4-Dihydroxyphenylacetate + NADPH + H+ (R03302, EC 1.2.1.5). Catalysed by aldehyde dehydrogenase (NAD(P)+): aldh3b1, aldh3b4.
L-Dopachrome <=> 5,6-Dihydroxyindole-2-carboxylate (R03673, EC 5.3.3.12). Catalysed by dopachrome tautomerase: dct (58074).
5,6-Dihydroxyindole-2-carboxylate => 5,6-Indolequinone-2-carboxylic acid. 2 5,6-Dihydroxyindole-2-carboxylate + Oxygen <=> 2 5,6-Indolequinone-2-carboxylic acid + 2 H2O (R08965, EC 1.14.18.-). Catalysed by tyrosinase-related protein 1: tyrp1a (100333145), tyrp1b (437022).
5,6-Dihydroxyindole => Indole-5,6-quinone. 2 5,6-Dihydroxyindole + Oxygen <=> 2 Indole-5,6-quinone + 2 H2O (R04884, EC 1.14.18.1). Catalysed by tyrosinase: tyr.
L-Tyrosine => Tyramine. L-Tyrosine <=> Tyramine + CO2 (R00736, EC 4.1.1.28). Catalysed by aromatic-L-amino-acid/L-tryptophan decarboxylase: ddc.
Tyramine => 4-Hydroxyphenylacetaldehyde. Tyramine + H2O + Oxygen <=> 4-Hydroxyphenylacetaldehyde + Ammonia + Hydrogen peroxide (R02382, EC 1.4.3.21, 1.4.3.4). Catalysed by monoamine oxidase: maoa (404730), si:ch211-127i16.2 (558050); primary-amine oxidase: aoc2 (541429).
4-Hydroxyphenylacetaldehyde <=> 4-Hydroxyphenylacetate. 4-Hydroxyphenylacetaldehyde + NAD+ + H2O <=> 4-Hydroxyphenylacetate + NADH + H+ (R02695, EC 1.2.1.5). Catalysed by aldehyde dehydrogenase (NAD(P)+): aldh3b1, aldh3b4.
3-Fumarylpyruvate => Pyruvate + Fumarate. 3-Fumarylpyruvate + H2O <=> Fumarate + Pyruvate (R01085, EC 3.7.1.5). Catalysed by acylpyruvate hydrolase: fahd1 (553762).
Gentisate aldehyde => 2,5-Dihydroxybenzoate. 2,5-Dihydroxybenzoate + Hydrogen peroxide <=> Gentisate aldehyde + Oxygen + H2O (R02657, EC 1.2.3.1). Catalysed by aldehyde oxidase: aox6 (570457), aox5 (64265).
4-Hydroxyphenylacetaldehyde <=> 4-Hydroxyphenylacetate. 4-Hydroxyphenylacetaldehyde + NADP+ + H2O <=> 4-Hydroxyphenylacetate + NADPH + H+ (R02697, EC 1.2.1.5). Catalysed by aldehyde dehydrogenase (NAD(P)+): aldh3b1, aldh3b4.
L-Tyrosine => Dopaquinone. 3,4-Dihydroxy-L-phenylalanine + L-Tyrosine + Oxygen <=> Dopaquinone + 3,4-Dihydroxy-L-phenylalanine + H2O (R02078, EC 1.14.18.1). Catalysed by tyrosinase: tyr.
3-(4-Hydroxyphenyl)pyruvate <=> 2-Hydroxy-3-(4-hydroxyphenyl)propenoate (R03342, EC 5.3.2.1). Catalysed by phenylpyruvate tautomerase: mif (751093).
Dopamine => 3,4-Dihydroxyphenylacetaldehyde. Dopamine + H2O + Oxygen <=> 3,4-Dihydroxyphenylacetaldehyde + Ammonia + Hydrogen peroxide (R04300, EC 1.4.3.21, 1.4.3.4). Catalysed by monoamine oxidase: maoa, si:ch211-127i16.2; primary-amine oxidase: aoc2.
Dopamine => 3-Methoxytyramine. S-Adenosyl-L-methionine + Dopamine <=> S-Adenosyl-L-homocysteine + 3-Methoxytyramine (R04301, EC 2.1.1.6). Catalysed by catechol O-methyltransferase: tomt, comta, comtb.
3-Methoxytyramine => 3-Methoxy-4-hydroxyphenylacetaldehyde. 3-Methoxytyramine + H2O + Oxygen <=> 3-Methoxy-4-hydroxyphenylacetaldehyde + Hydrogen peroxide + Ammonia (R04890, EC 1.4.3.4). Catalysed by monoamine oxidase: maoa, si:ch211-127i16.2.
3-Methoxy-4-hydroxyphenylacetaldehyde => Homovanillate. 3-Methoxy-4-hydroxyphenylacetaldehyde + NAD+ + H2O <=> Homovanillate + NADH + H+ (R04888, EC 1.2.1.5). Catalysed by aldehyde dehydrogenase (NAD(P)+): aldh3b1, aldh3b4.
3-Methoxy-4-hydroxyphenylacetaldehyde => Homovanillate. 3-Methoxy-4-hydroxyphenylacetaldehyde + NADP+ + H2O <=> Homovanillate + NADPH + H+ (R04889, EC 1.2.1.5). Catalysed by aldehyde dehydrogenase (NAD(P)+): aldh3b1, aldh3b4.
L-Noradrenaline => 3,4-Dihydroxymandelaldehyde. L-Noradrenaline + H2O + Oxygen <=> 3,4-Dihydroxymandelaldehyde + Ammonia + Hydrogen peroxide (R02532, EC 1.4.3.4). Catalysed by monoamine oxidase: maoa, si:ch211-127i16.2.
3,4-Dihydroxymandelaldehyde <=> 3,4-Dihydroxymandelate. 3,4-Dihydroxymandelaldehyde + NAD+ + H2O <=> 3,4-Dihydroxymandelate + NADH + H+ (R04882, EC 1.2.1.5). Catalysed by aldehyde dehydrogenase (NAD(P)+): aldh3b1, aldh3b4.
3,4-Dihydroxymandelate <=> 3-Methoxy-4-hydroxymandelate. S-Adenosyl-L-methionine + 3,4-Dihydroxymandelate <=> S-Adenosyl-L-homocysteine + 3-Methoxy-4-hydroxymandelate (R04887, EC 2.1.1.6). Catalysed by catechol O-methyltransferase: tomt, comta, comtb.
3,4-Dihydroxymandelaldehyde <=> 3,4-Dihydroxymandelate. 3,4-Dihydroxymandelaldehyde + NADP+ + H2O <=> 3,4-Dihydroxymandelate + NADPH + H+ (R04883, EC 1.2.1.5). Catalysed by aldehyde dehydrogenase (NAD(P)+): aldh3b1, aldh3b4.
L-Noradrenaline => L-Normetanephrine. S-Adenosyl-L-methionine + L-Noradrenaline <=> S-Adenosyl-L-homocysteine + L-Normetanephrine (R02534, EC 2.1.1.6). Catalysed by catechol O-methyltransferase: tomt, comta, comtb.
L-Normetanephrine => 3-Methoxy-4-hydroxyphenylglycolaldehyde. L-Normetanephrine + H2O + Oxygen <=> 3-Methoxy-4-hydroxyphenylglycolaldehyde + Ammonia + Hydrogen peroxide (R04893, EC 1.4.3.4). Catalysed by monoamine oxidase: maoa, si:ch211-127i16.2.
3-Methoxy-4-hydroxyphenylglycolaldehyde => 3-Methoxy-4-hydroxymandelate. 3-Methoxy-4-hydroxyphenylglycolaldehyde + NAD+ + H2O <=> 3-Methoxy-4-hydroxymandelate + NADH + H+ (R04891, EC 1.2.1.5). Catalysed by aldehyde dehydrogenase (NAD(P)+): aldh3b1, aldh3b4.
3-Methoxy-4-hydroxyphenylglycolaldehyde => 3-Methoxy-4-hydroxymandelate. 3-Methoxy-4-hydroxyphenylglycolaldehyde + NADP+ + H2O <=> 3-Methoxy-4-hydroxymandelate + NADPH + H+ (R04892, EC 1.2.1.5). Catalysed by aldehyde dehydrogenase (NAD(P)+): aldh3b1, aldh3b4.
L-Adrenaline => 3,4-Dihydroxymandelaldehyde. L-Adrenaline + H2O + Oxygen <=> 3,4-Dihydroxymandelaldehyde + Methylamine + Hydrogen peroxide (R02919, EC 1.4.3.4). Catalysed by monoamine oxidase: maoa, si:ch211-127i16.2.
L-Adrenaline => L-Metanephrine. S-Adenosyl-L-methionine + L-Adrenaline <=> S-Adenosyl-L-homocysteine + L-Metanephrine (R02920, EC 2.1.1.6). Catalysed by catechol O-methyltransferase: tomt, comta, comtb.
L-Metanephrine => 3-Methoxy-4-hydroxyphenylglycolaldehyde. L-Metanephrine + H2O + Oxygen <=> 3-Methoxy-4-hydroxyphenylglycolaldehyde + Hydrogen peroxide + Methylamine (R04894, EC 1.4.3.4). Catalysed by monoamine oxidase: maoa, si:ch211-127i16.2.
3,4-Dihydroxyphenylethyleneglycol <=> 3,4-Dihydroxymandelaldehyde. 3,4-Dihydroxyphenylethyleneglycol + NAD+ <=> 3,4-Dihydroxymandelaldehyde + NADH + H+ (R04880, EC 1.1.1.1). Catalysed by S-(hydroxymethyl)glutathione dehydrogenase / alcohol dehydrogenase: adh5 (116517), adh8a (322482), adh5l (393427), adh8b (402841), zgc:77938 (402939).
3,4-Dihydroxyphenylethyleneglycol => 3-Methoxy-4-hydroxyphenylethyleneglycol. S-Adenosyl-L-methionine + 3,4-Dihydroxyphenylethyleneglycol <=> S-Adenosyl-L-homocysteine + 3-Methoxy-4-hydroxyphenylethyleneglycol (R04881, EC 2.1.1.6). Catalysed by catechol O-methyltransferase: tomt, comta, comtb.

## Compounds on the reference map, across all species
Pyruvate; Succinate; L-Tyrosine; Fumarate; Phenol; Acetoacetate; Succinate semialdehyde; 3,4-Dihydroxy-L-phenylalanine; Tyramine; Hydroquinone; Homogentisate; L-Noradrenaline; 2,5-Dihydroxybenzoate; 4-Hydroxyphenylacetate; L-Adrenaline; 4-Coumarate; Dopaquinone; 4-Maleylacetoacetate; 3,5-Diiodo-L-tyrosine; 4-Fumarylacetoacetate; 3,4-Dihydroxyphenylacetate; 3-(4-Hydroxyphenyl)pyruvate; Maleic acid; L-Dopachrome; Thyroxine; Rosmarinate; Maleylpyruvate; N-Methyltyramine; Triiodothyronine; 3-Fumarylpyruvate; 3-Iodo-L-tyrosine; 2-Oxohept-3-enedioate; 4-Chlorophenylacetate; Dopamine; 4-Hydroxyphenylacetaldehyde; (R)-3-(4-Hydroxyphenyl)lactate; 3,4-Dihydroxyphenylacetaldehyde; 3-(3,4-Dihydroxyphenyl)pyruvate; 5-Carboxy-2-oxohept-3-enedioate; 5,6-Dihydroxyindole-2-carboxylate; 5-Carboxymethyl-2-hydroxymuconate; 3-Amino-3-(4-hydroxyphenyl)propanoate; 2-Hydroxy-5-carboxymethylmuconate semialdehyde; 4-(L-Alanin-3-yl)-2-hydroxy-cis,cis-muconate 6-semialdehyde; 5-(L-Alanin-3-yl)-2-hydroxy-cis,cis-muconate 6-semialdehyde; 4-Hydroxyphenylacetyl-CoA; 2-Hydroxy-3-(4-hydroxyphenyl)propenoate; 3,4-Dihydroxyphenylethyleneglycol; 3,4-Dihydroxymandelaldehyde; 5,6-Dihydroxyindole; Indole-5,6-quinone; 3,4-Dihydroxymandelate; 3-Methoxy-4-hydroxyphenylacetaldehyde; Homovanillate; 3-Methoxy-4-hydroxyphenylglycolaldehyde; 3-Methoxy-4-hydroxymandelate; Gentisate aldehyde; 3-Methoxytyramine; L-Metanephrine; L-Normetanephrine; 3-Hydroxyphenylacetate; 3-Methoxy-4-hydroxyphenylethyleneglycol; 4-Hydroxyphenylacetylglutamic acid; p-Hydroxyphenylacetylglycine; 2-Hydroxyhepta-2,4-dienedioate; 2-Carboxy-2,3-dihydro-5,6-dihydroxyindole; 4-Hydroxyphenylethanol; Salidroside; Stizolobate; Stizolobinate; Hordenine; 2,4-Dihydroxyhept-2-enedioate; 3,4-Dihydroxyphenylpropanoate; Cysteinyldopa; Phaeomelanin; Eumelanin; 5,6-Indolequinone-2-carboxylic acid; (R)-3-(3,4-Dihydroxyphenyl)lactate; Atromentin

This pathway is Tyrosine metabolism - Danio rerio (zebrafish).
KEGG pathway dre00350
Class: Metabolism > Amino acid metabolism

## Modules complete in this genome
Thyroid hormone biosynthesis, tyrosine => triiodothyronine/thyroxine (M00043)
Catecholamine biosynthesis, tyrosine => dopamine => noradrenaline => adrenaline (M00042)
Tyrosine degradation, tyrosine => homogentisate (M00044)

## Related pathways
Citrate cycle (TCA cycle); Phenylalanine metabolism; Phenylalanine, tyrosine and tryptophan biosynthesis; Pyruvate metabolism; Butanoate metabolism

## References
Prieto MA et al. Molecular characterization of the 4-hydroxyphenylacetate catabolic pathway of Escherichia coli W: engineering a mobile aromatic degradative cluster. J Bacteriol 178:111-20 (1996) PMID:8550403
Sparnins VL and Dagley S. Alternative routes of aromatic catabolism in Pseudomonas acidovorans and Pseudomonas putida: gallic acid as a substrate and inhibitor of dioxygenases. J Bacteriol 124:1374-81 (1975) PMID:1194238
Ito S and Wakamatsu K. Chemistry of mixed melanogenesis--pivotal roles of dopaquinone. Photochem Photobiol 84:582-92 (2008) doi:10.1111/j.1751-1097.2007.00238.x
Olivares C et al. The 5,6-dihydroxyindole-2-carboxylic acid (DHICA) oxidase activity of human tyrosinase. Biochem J 354:131-9 (2001) doi:10.1042/bj3540131
